Organism: Rubinisphaera brasiliensis DSM 5305. Proteins placed by automatic annotation (unreviewed entries).

Sub-pathway: IMP from hypoxanthine
Step 1 of 1: hypoxanthine phosphoribosyltransferase (EC 2.4.2.8). Genes: Plabr_4048 (F0SGM0)
  IMP + diphosphate = hypoxanthine + 5-phospho-alpha-D-ribose 1-diphosphate [RHEA:17973]
  GMP + diphosphate = guanine + 5-phospho-alpha-D-ribose 1-diphosphate [RHEA:25424]

Pathway: IMP biosynthesis via salvage pathway (purine metabolism) in Rubinisphaera brasiliensis DSM 5305.
